Organism: Calidithermus roseus. Proteins placed by automatic annotation (unreviewed entries).

Sub-pathway: sn-glycerol 3-phosphate from glycerol
Step 1 of 1: glycerol kinase (EC 2.7.1.30). Genes: glpK (Mrose_00440, A0A399F013)
  glycerol + ATP = sn-glycerol 3-phosphate + ADP + H(+) [RHEA:21644]

Pathway: glycerol degradation via glycerol kinase pathway (polyol metabolism) in Calidithermus roseus.
